Glycerolipid metabolism in Pipistrellus kuhlii

Class: Lipid metabolism. Proteins placed by automatic annotation (unreviewed entries).

Member: diacylglycerol kinase (ATP) (EC 2.7.1.107). Genes: mPipKuh1_003783 (A0A7J7XU05), mPipKuh1_003786 (A0A7J7ZH97)
  a 1,2-diacyl-sn-glycerol + ATP = a 1,2-diacyl-sn-glycero-3-phosphate + ADP + H(+) [RHEA:10272]
  1,2-di-(9Z-octadecenoyl)-sn-glycerol + ATP = 1,2-di-(9Z-octadecenoyl)-sn-glycero-3-phosphate + ADP + H(+) [RHEA:40327]
Member: diacylglycerol kinase (ATP) (EC 2.7.1.107). Genes: mPipKuh1_003787 (A0A7J7WKJ7), mPipKuh1_003789 (A0A7J7WZ94)
  a 1,2-diacyl-sn-glycerol + ATP = a 1,2-diacyl-sn-glycero-3-phosphate + ADP + H(+) [RHEA:10272]
  1,2-di-(9Z-octadecenoyl)-sn-glycerol + ATP = 1,2-di-(9Z-octadecenoyl)-sn-glycero-3-phosphate + ADP + H(+) [RHEA:40327]
  1-octadecanoyl-2-(5Z,8Z,11Z,14Z-eicosatetraenoyl)-sn-glycerol + ATP = 1-octadecanoyl-2-(5Z,8Z,11Z,14Z-eicosatetraenoyl)-sn-glycero-3-phosphate + ADP + H(+) [RHEA:40323]
Member: diacylglycerol kinase (ATP) (EC 2.7.1.107); alkylglycerol kinase (EC 2.7.1.93). Genes: mPipKuh1_003788 (A0A7J7RVG9)
  a 1,2-diacyl-sn-glycerol + ATP = a 1,2-diacyl-sn-glycero-3-phosphate + ADP + H(+) [RHEA:10272]
  1,2-di-(9Z-octadecenoyl)-sn-glycerol + ATP = 1,2-di-(9Z-octadecenoyl)-sn-glycero-3-phosphate + ADP + H(+) [RHEA:40327]
  1-octadecanoyl-2-(5Z,8Z,11Z,14Z-eicosatetraenoyl)-sn-glycerol + ATP = 1-octadecanoyl-2-(5Z,8Z,11Z,14Z-eicosatetraenoyl)-sn-glycero-3-phosphate + ADP + H(+) [RHEA:40323]
  1-O-hexadecyl-sn-glycerol + ATP = 1-O-hexadecyl-sn-glycero-3-phosphate + ADP + H(+) [RHEA:41672]
  1-O-hexadecyl-2-acetyl-sn-glycerol + ATP = 1-O-hexadecyl-2-acetyl-sn-glycero-3-phosphate + ADP + H(+) [RHEA:41676]
  1-O-alkyl-2-acyl-sn-glycerol + ATP = 1-O-alkyl-2-acyl-sn-glycero-3-phosphate + ADP + H(+) [RHEA:44072]
  a 1-O-alkyl-sn-glycerol + ATP = a 1-O-alkyl-sn-glycero-3-phosphate + ADP + H(+) [RHEA:16937]
Member: diacylglycerol kinase (ATP) (EC 2.7.1.107). Genes: mPipKuh1_003785 (A0A7J8A564)
  a 1,2-diacyl-sn-glycerol + ATP = a 1,2-diacyl-sn-glycero-3-phosphate + ADP + H(+) [RHEA:10272]
  1,2-di-(9Z-octadecenoyl)-sn-glycerol + ATP = 1,2-di-(9Z-octadecenoyl)-sn-glycero-3-phosphate + ADP + H(+) [RHEA:40327]
  1-octadecanoyl-2-(5Z,8Z,11Z,14Z-eicosatetraenoyl)-sn-glycerol + ATP = 1-octadecanoyl-2-(5Z,8Z,11Z,14Z-eicosatetraenoyl)-sn-glycero-3-phosphate + ADP + H(+) [RHEA:40323]
  1,2-didecanoyl-sn-glycerol + ATP = 1,2-didecanoyl-sn-glycero-3-phosphate + ADP + H(+) [RHEA:43428]
Member: diacylglycerol kinase (ATP) (EC 2.7.1.107); alkylglycerol kinase (EC 2.7.1.93). Genes: mPipKuh1_003789 (A0A7J7WZB5)
  a 1,2-diacyl-sn-glycerol + ATP = a 1,2-diacyl-sn-glycero-3-phosphate + ADP + H(+) [RHEA:10272]
  1,2-di-(9Z-octadecenoyl)-sn-glycerol + ATP = 1,2-di-(9Z-octadecenoyl)-sn-glycero-3-phosphate + ADP + H(+) [RHEA:40327]
  1-octadecanoyl-2-(5Z,8Z,11Z,14Z-eicosatetraenoyl)-sn-glycerol + ATP = 1-octadecanoyl-2-(5Z,8Z,11Z,14Z-eicosatetraenoyl)-sn-glycero-3-phosphate + ADP + H(+) [RHEA:40323]
  1,2-didecanoyl-sn-glycerol + ATP = 1,2-didecanoyl-sn-glycero-3-phosphate + ADP + H(+) [RHEA:43428]
  a 1-O-alkyl-sn-glycerol + ATP = a 1-O-alkyl-sn-glycero-3-phosphate + ADP + H(+) [RHEA:16937]
  1-O-hexadecyl-2-acetyl-sn-glycerol + ATP = 1-O-hexadecyl-2-acetyl-sn-glycero-3-phosphate + ADP + H(+) [RHEA:41676]
  1-O-alkyl-2-acyl-sn-glycerol + ATP = 1-O-alkyl-2-acyl-sn-glycero-3-phosphate + ADP + H(+) [RHEA:44072]
  1-O-hexadecyl-sn-glycerol + ATP = 1-O-hexadecyl-sn-glycero-3-phosphate + ADP + H(+) [RHEA:41672]
  1-O-hexadecyl-2-(5Z,8Z,11Z,14Z-eicosatetraenoyl)-sn-glycerol + ATP = 1-O-hexadecyl-2-(5Z,8Z,11Z,14Z-eicosatetraenoyl)-sn-glycero-3-phosphate + ADP + H(+) [RHEA:40403]
  1-hexadecanoyl-2-(9Z-octadecenoyl)-sn-glycerol + ATP = 1-hexadecanoyl-2-(9Z-octadecenoyl)-sn-glycero-3-phosphate + ADP + H(+) [RHEA:43416]
  1-O-hexadecyl-2-(9Z-octadecenoyl)-sn-glycerol + ATP = 1-O-hexadecyl-2-(9Z-octadecenoyl)-sn-glycero-3-phosphate + ADP + H(+) [RHEA:40407]
  1-eicosanoyl-2-(5Z,8Z,11Z,14Z)-eicosatetraenoyl-sn-glycerol + ATP = 1-eicosanoyl-2-(5Z,8Z,11Z,14Z)-eicosatetraenoyl-sn-glycero-3-phosphate + ADP + H(+) [RHEA:40331]
  1-hexadecanoyl-2-(5Z,8Z,11Z,14Z-eicosatetraenoyl)-sn-glycerol + ATP = 1-hexadecanoyl-2-(5Z,8Z,11Z,14Z-eicosatetraenoyl)-sn-glycero-3-phosphate + ADP + H(+) [RHEA:40335]
  1,2-di-(5Z,8Z,11Z,14Z)-eicosatetraenoyl-sn-glycerol + ATP = 1,2-di-(5Z,8Z,11Z,14Z)-eicosatetraenoyl-sn-glycero-3-phosphate + ADP + H(+) [RHEA:40351]
  1-octadecanoyl-2-(4Z,7Z,10Z,13Z,16Z,19Z-docosahexaenoyl)-sn-glycerol + ATP = 1-octadecanoyl-2-(4Z,7Z,10Z,13Z,16Z,19Z-docosahexaenoyl)-sn-glycero-3-phosphate + ADP + H(+) [RHEA:40359]
  1,2-ditetradecanoyl-sn-glycerol + ATP = 1,2-ditetradecanoyl-sn-glycero-3-phosphate + ADP + H(+) [RHEA:43444]
  1-octadecanoyl-2-(9Z-octadecenoyl)-sn-glycerol + ATP = 1-octadecanoyl-2-(9Z-octadecenoyl)-sn-glycero-3-phosphate + ADP + H(+) [RHEA:43424]
  1-(9Z-octadecenoyl)-2-hexadecanoyl-sn-glycerol + ATP = 1-(9Z)-octadecenoyl-2-hexadecanoyl-sn-glycero-3-phosphate + ADP + H(+) [RHEA:43420]
Member: diacylglycerol kinase (ATP) (EC 2.7.1.107); alkylglycerol kinase (EC 2.7.1.93). Genes: mPipKuh1_003781 (A0A7J7ZH15)
  a 1,2-diacyl-sn-glycerol + ATP = a 1,2-diacyl-sn-glycero-3-phosphate + ADP + H(+) [RHEA:10272]
  1,2-di-(9Z-octadecenoyl)-sn-glycerol + ATP = 1,2-di-(9Z-octadecenoyl)-sn-glycero-3-phosphate + ADP + H(+) [RHEA:40327]
  1-octadecanoyl-2-(5Z,8Z,11Z,14Z-eicosatetraenoyl)-sn-glycerol + ATP = 1-octadecanoyl-2-(5Z,8Z,11Z,14Z-eicosatetraenoyl)-sn-glycero-3-phosphate + ADP + H(+) [RHEA:40323]
  1,2-didecanoyl-sn-glycerol + ATP = 1,2-didecanoyl-sn-glycero-3-phosphate + ADP + H(+) [RHEA:43428]
  a 1-O-alkyl-sn-glycerol + ATP = a 1-O-alkyl-sn-glycero-3-phosphate + ADP + H(+) [RHEA:16937]
  1-O-alkyl-2-acyl-sn-glycerol + ATP = 1-O-alkyl-2-acyl-sn-glycero-3-phosphate + ADP + H(+) [RHEA:44072]
  1-O-hexadecyl-sn-glycerol + ATP = 1-O-hexadecyl-sn-glycero-3-phosphate + ADP + H(+) [RHEA:41672]
  1-O-hexadecyl-2-acetyl-sn-glycerol + ATP = 1-O-hexadecyl-2-acetyl-sn-glycero-3-phosphate + ADP + H(+) [RHEA:41676]
  1-O-hexadecyl-2-(5Z,8Z,11Z,14Z-eicosatetraenoyl)-sn-glycerol + ATP = 1-O-hexadecyl-2-(5Z,8Z,11Z,14Z-eicosatetraenoyl)-sn-glycero-3-phosphate + ADP + H(+) [RHEA:40403]
  1-hexadecanoyl-2-(9Z-octadecenoyl)-sn-glycerol + ATP = 1-hexadecanoyl-2-(9Z-octadecenoyl)-sn-glycero-3-phosphate + ADP + H(+) [RHEA:43416]
  1-O-hexadecyl-2-(9Z-octadecenoyl)-sn-glycerol + ATP = 1-O-hexadecyl-2-(9Z-octadecenoyl)-sn-glycero-3-phosphate + ADP + H(+) [RHEA:40407]
  1,2-dihexadecanoyl-sn-glycerol + ATP = 1,2-dihexadecanoyl-sn-glycero-3-phosphate + ADP + H(+) [RHEA:63324]
  2-(9Z-octadecenoyl)-glycerol + ATP = 2-(9Z-octadecenoyl)-sn-glycero-3-phosphate + ADP + H(+) [RHEA:63328]
Member: diacylglycerol kinase (ATP) (EC 2.7.1.107). Genes: mPipKuh1_003782 (A0A7J7WKS8), mPipKuh1_003785 (A0A7J8A5I0)
  a 1,2-diacyl-sn-glycerol + ATP = a 1,2-diacyl-sn-glycero-3-phosphate + ADP + H(+) [RHEA:10272]
  1,2-di-(9Z-octadecenoyl)-sn-glycerol + ATP = 1,2-di-(9Z-octadecenoyl)-sn-glycero-3-phosphate + ADP + H(+) [RHEA:40327]
  1-octadecanoyl-2-(5Z,8Z,11Z,14Z-eicosatetraenoyl)-sn-glycerol + ATP = 1-octadecanoyl-2-(5Z,8Z,11Z,14Z-eicosatetraenoyl)-sn-glycero-3-phosphate + ADP + H(+) [RHEA:40323]
  1,2-didecanoyl-sn-glycerol + ATP = 1,2-didecanoyl-sn-glycero-3-phosphate + ADP + H(+) [RHEA:43428]
  1-octadecanoyl-2-(9Z,12Z)-octadecadienoyl-sn-glycerol + ATP = 1-octadecanoyl-2-(9Z,12Z-octadecadienoyl)-sn-glycero-3-phosphate + ADP + H(+) [RHEA:40339]
Member: diacylglycerol kinase (ATP) (EC 2.7.1.107); alkylglycerol kinase (EC 2.7.1.93). Genes: mPipKuh1_003789 (A0A7J7WZV2)
  a 1,2-diacyl-sn-glycerol + ATP = a 1,2-diacyl-sn-glycero-3-phosphate + ADP + H(+) [RHEA:10272]
  1,2-di-(9Z-octadecenoyl)-sn-glycerol + ATP = 1,2-di-(9Z-octadecenoyl)-sn-glycero-3-phosphate + ADP + H(+) [RHEA:40327]
  1-octadecanoyl-2-(5Z,8Z,11Z,14Z-eicosatetraenoyl)-sn-glycerol + ATP = 1-octadecanoyl-2-(5Z,8Z,11Z,14Z-eicosatetraenoyl)-sn-glycero-3-phosphate + ADP + H(+) [RHEA:40323]
  1,2-didecanoyl-sn-glycerol + ATP = 1,2-didecanoyl-sn-glycero-3-phosphate + ADP + H(+) [RHEA:43428]
  1-O-hexadecyl-sn-glycerol + ATP = 1-O-hexadecyl-sn-glycero-3-phosphate + ADP + H(+) [RHEA:41672]
  1-O-hexadecyl-2-acetyl-sn-glycerol + ATP = 1-O-hexadecyl-2-acetyl-sn-glycero-3-phosphate + ADP + H(+) [RHEA:41676]
  a 1-O-alkyl-sn-glycerol + ATP = a 1-O-alkyl-sn-glycero-3-phosphate + ADP + H(+) [RHEA:16937]
  1-O-alkyl-2-acyl-sn-glycerol + ATP = 1-O-alkyl-2-acyl-sn-glycero-3-phosphate + ADP + H(+) [RHEA:44072]
  1-O-hexadecyl-2-(9Z-octadecenoyl)-sn-glycerol + ATP = 1-O-hexadecyl-2-(9Z-octadecenoyl)-sn-glycero-3-phosphate + ADP + H(+) [RHEA:40407]
  1-O-hexadecyl-2-(5Z,8Z,11Z,14Z-eicosatetraenoyl)-sn-glycerol + ATP = 1-O-hexadecyl-2-(5Z,8Z,11Z,14Z-eicosatetraenoyl)-sn-glycero-3-phosphate + ADP + H(+) [RHEA:40403]
  1-hexadecanoyl-2-(9Z-octadecenoyl)-sn-glycerol + ATP = 1-hexadecanoyl-2-(9Z-octadecenoyl)-sn-glycero-3-phosphate + ADP + H(+) [RHEA:43416]
  1,2-di-(5Z,8Z,11Z,14Z)-eicosatetraenoyl-sn-glycerol + ATP = 1,2-di-(5Z,8Z,11Z,14Z)-eicosatetraenoyl-sn-glycero-3-phosphate + ADP + H(+) [RHEA:40351]
  1-eicosanoyl-2-(5Z,8Z,11Z,14Z)-eicosatetraenoyl-sn-glycerol + ATP = 1-eicosanoyl-2-(5Z,8Z,11Z,14Z)-eicosatetraenoyl-sn-glycero-3-phosphate + ADP + H(+) [RHEA:40331]
  1-hexadecanoyl-2-(5Z,8Z,11Z,14Z-eicosatetraenoyl)-sn-glycerol + ATP = 1-hexadecanoyl-2-(5Z,8Z,11Z,14Z-eicosatetraenoyl)-sn-glycero-3-phosphate + ADP + H(+) [RHEA:40335]
  1-octadecanoyl-2-(4Z,7Z,10Z,13Z,16Z,19Z-docosahexaenoyl)-sn-glycerol + ATP = 1-octadecanoyl-2-(4Z,7Z,10Z,13Z,16Z,19Z-docosahexaenoyl)-sn-glycero-3-phosphate + ADP + H(+) [RHEA:40359]
  1-octadecanoyl-2-(9Z-octadecenoyl)-sn-glycerol + ATP = 1-octadecanoyl-2-(9Z-octadecenoyl)-sn-glycero-3-phosphate + ADP + H(+) [RHEA:43424]
  1-(9Z-octadecenoyl)-2-hexadecanoyl-sn-glycerol + ATP = 1-(9Z)-octadecenoyl-2-hexadecanoyl-sn-glycero-3-phosphate + ADP + H(+) [RHEA:43420]
  1,2-ditetradecanoyl-sn-glycerol + ATP = 1,2-ditetradecanoyl-sn-glycero-3-phosphate + ADP + H(+) [RHEA:43444]
Member: diacylglycerol kinase (ATP) (EC 2.7.1.107); alkylglycerol kinase (EC 2.7.1.93). Genes: mPipKuh1_003789 (A0A7J7WZI7)
  a 1,2-diacyl-sn-glycerol + ATP = a 1,2-diacyl-sn-glycero-3-phosphate + ADP + H(+) [RHEA:10272]
  1,2-di-(9Z-octadecenoyl)-sn-glycerol + ATP = 1,2-di-(9Z-octadecenoyl)-sn-glycero-3-phosphate + ADP + H(+) [RHEA:40327]
  1-octadecanoyl-2-(5Z,8Z,11Z,14Z-eicosatetraenoyl)-sn-glycerol + ATP = 1-octadecanoyl-2-(5Z,8Z,11Z,14Z-eicosatetraenoyl)-sn-glycero-3-phosphate + ADP + H(+) [RHEA:40323]
  1,2-didecanoyl-sn-glycerol + ATP = 1,2-didecanoyl-sn-glycero-3-phosphate + ADP + H(+) [RHEA:43428]
  1-O-hexadecyl-2-acetyl-sn-glycerol + ATP = 1-O-hexadecyl-2-acetyl-sn-glycero-3-phosphate + ADP + H(+) [RHEA:41676]
  1-O-hexadecyl-sn-glycerol + ATP = 1-O-hexadecyl-sn-glycero-3-phosphate + ADP + H(+) [RHEA:41672]
  a 1-O-alkyl-sn-glycerol + ATP = a 1-O-alkyl-sn-glycero-3-phosphate + ADP + H(+) [RHEA:16937]
  1-O-alkyl-2-acyl-sn-glycerol + ATP = 1-O-alkyl-2-acyl-sn-glycero-3-phosphate + ADP + H(+) [RHEA:44072]
  1-O-hexadecyl-2-(9Z-octadecenoyl)-sn-glycerol + ATP = 1-O-hexadecyl-2-(9Z-octadecenoyl)-sn-glycero-3-phosphate + ADP + H(+) [RHEA:40407]
  1-O-hexadecyl-2-(5Z,8Z,11Z,14Z-eicosatetraenoyl)-sn-glycerol + ATP = 1-O-hexadecyl-2-(5Z,8Z,11Z,14Z-eicosatetraenoyl)-sn-glycero-3-phosphate + ADP + H(+) [RHEA:40403]
  1-hexadecanoyl-2-(9Z-octadecenoyl)-sn-glycerol + ATP = 1-hexadecanoyl-2-(9Z-octadecenoyl)-sn-glycero-3-phosphate + ADP + H(+) [RHEA:43416]
  1-eicosanoyl-2-(5Z,8Z,11Z,14Z)-eicosatetraenoyl-sn-glycerol + ATP = 1-eicosanoyl-2-(5Z,8Z,11Z,14Z)-eicosatetraenoyl-sn-glycero-3-phosphate + ADP + H(+) [RHEA:40331]
  1,2-di-(5Z,8Z,11Z,14Z)-eicosatetraenoyl-sn-glycerol + ATP = 1,2-di-(5Z,8Z,11Z,14Z)-eicosatetraenoyl-sn-glycero-3-phosphate + ADP + H(+) [RHEA:40351]
  1-hexadecanoyl-2-(5Z,8Z,11Z,14Z-eicosatetraenoyl)-sn-glycerol + ATP = 1-hexadecanoyl-2-(5Z,8Z,11Z,14Z-eicosatetraenoyl)-sn-glycero-3-phosphate + ADP + H(+) [RHEA:40335]
  1,2-ditetradecanoyl-sn-glycerol + ATP = 1,2-ditetradecanoyl-sn-glycero-3-phosphate + ADP + H(+) [RHEA:43444]
  1-(9Z-octadecenoyl)-2-hexadecanoyl-sn-glycerol + ATP = 1-(9Z)-octadecenoyl-2-hexadecanoyl-sn-glycero-3-phosphate + ADP + H(+) [RHEA:43420]
  1-octadecanoyl-2-(9Z-octadecenoyl)-sn-glycerol + ATP = 1-octadecanoyl-2-(9Z-octadecenoyl)-sn-glycero-3-phosphate + ADP + H(+) [RHEA:43424]
  1-octadecanoyl-2-(4Z,7Z,10Z,13Z,16Z,19Z-docosahexaenoyl)-sn-glycerol + ATP = 1-octadecanoyl-2-(4Z,7Z,10Z,13Z,16Z,19Z-docosahexaenoyl)-sn-glycero-3-phosphate + ADP + H(+) [RHEA:40359]
Member: diacylglycerol kinase (ATP) (EC 2.7.1.107); alkylglycerol kinase (EC 2.7.1.93). Genes: mPipKuh1_003781 (A0A7J7ZHL3)
  a 1,2-diacyl-sn-glycerol + ATP = a 1,2-diacyl-sn-glycero-3-phosphate + ADP + H(+) [RHEA:10272]
  1,2-di-(9Z-octadecenoyl)-sn-glycerol + ATP = 1,2-di-(9Z-octadecenoyl)-sn-glycero-3-phosphate + ADP + H(+) [RHEA:40327]
  1-octadecanoyl-2-(5Z,8Z,11Z,14Z-eicosatetraenoyl)-sn-glycerol + ATP = 1-octadecanoyl-2-(5Z,8Z,11Z,14Z-eicosatetraenoyl)-sn-glycero-3-phosphate + ADP + H(+) [RHEA:40323]
  1,2-didecanoyl-sn-glycerol + ATP = 1,2-didecanoyl-sn-glycero-3-phosphate + ADP + H(+) [RHEA:43428]
  1-O-alkyl-2-acyl-sn-glycerol + ATP = 1-O-alkyl-2-acyl-sn-glycero-3-phosphate + ADP + H(+) [RHEA:44072]
  a 1-O-alkyl-sn-glycerol + ATP = a 1-O-alkyl-sn-glycero-3-phosphate + ADP + H(+) [RHEA:16937]
  1-O-hexadecyl-2-acetyl-sn-glycerol + ATP = 1-O-hexadecyl-2-acetyl-sn-glycero-3-phosphate + ADP + H(+) [RHEA:41676]
  1-O-hexadecyl-sn-glycerol + ATP = 1-O-hexadecyl-sn-glycero-3-phosphate + ADP + H(+) [RHEA:41672]
  1-O-hexadecyl-2-(5Z,8Z,11Z,14Z-eicosatetraenoyl)-sn-glycerol + ATP = 1-O-hexadecyl-2-(5Z,8Z,11Z,14Z-eicosatetraenoyl)-sn-glycero-3-phosphate + ADP + H(+) [RHEA:40403]
  1-hexadecanoyl-2-(9Z-octadecenoyl)-sn-glycerol + ATP = 1-hexadecanoyl-2-(9Z-octadecenoyl)-sn-glycero-3-phosphate + ADP + H(+) [RHEA:43416]
  1-O-hexadecyl-2-(9Z-octadecenoyl)-sn-glycerol + ATP = 1-O-hexadecyl-2-(9Z-octadecenoyl)-sn-glycero-3-phosphate + ADP + H(+) [RHEA:40407]
  1,2-dihexadecanoyl-sn-glycerol + ATP = 1,2-dihexadecanoyl-sn-glycero-3-phosphate + ADP + H(+) [RHEA:63324]
  2-(9Z-octadecenoyl)-glycerol + ATP = 2-(9Z-octadecenoyl)-sn-glycero-3-phosphate + ADP + H(+) [RHEA:63328]
Member: diacylglycerol kinase (ATP) (EC 2.7.1.107). Genes: mPipKuh1_003784 (A0A7J7TK00)
  a 1,2-diacyl-sn-glycerol + ATP = a 1,2-diacyl-sn-glycero-3-phosphate + ADP + H(+) [RHEA:10272]
  1,2-di-(9Z-octadecenoyl)-sn-glycerol + ATP = 1,2-di-(9Z-octadecenoyl)-sn-glycero-3-phosphate + ADP + H(+) [RHEA:40327]
  1-octadecanoyl-2-(9Z,12Z)-octadecadienoyl-sn-glycerol + ATP = 1-octadecanoyl-2-(9Z,12Z-octadecadienoyl)-sn-glycero-3-phosphate + ADP + H(+) [RHEA:40339]
  1,2-di-(5Z,8Z,11Z,14Z)-eicosatetraenoyl-sn-glycerol + ATP = 1,2-di-(5Z,8Z,11Z,14Z)-eicosatetraenoyl-sn-glycero-3-phosphate + ADP + H(+) [RHEA:40351]
  1-eicosanoyl-2-(5Z,8Z,11Z,14Z)-eicosatetraenoyl-sn-glycerol + ATP = 1-eicosanoyl-2-(5Z,8Z,11Z,14Z)-eicosatetraenoyl-sn-glycero-3-phosphate + ADP + H(+) [RHEA:40331]
  1-hexadecanoyl-2-(5Z,8Z,11Z,14Z-eicosatetraenoyl)-sn-glycerol + ATP = 1-hexadecanoyl-2-(5Z,8Z,11Z,14Z-eicosatetraenoyl)-sn-glycero-3-phosphate + ADP + H(+) [RHEA:40335]
  1,2-di-(9Z,12Z-octadecadienoyl)-sn-glycerol + ATP = 1,2-di-(9Z,12Z-octadecadienoyl)-sn-glycero-3-phosphate + ADP + H(+) [RHEA:40355]
Member: diacylglycerol kinase (ATP) (EC 2.7.1.107); ceramide kinase (EC 2.7.1.138); acylglycerol kinase (EC 2.7.1.94). Genes: mPipKuh1_000436 (A0A7J7WK67)
  a 1,2-diacyl-sn-glycerol + ATP = a 1,2-diacyl-sn-glycero-3-phosphate + ADP + H(+) [RHEA:10272]
  1,2-di-(9Z-octadecenoyl)-sn-glycerol + ATP = 1,2-di-(9Z-octadecenoyl)-sn-glycero-3-phosphate + ADP + H(+) [RHEA:40327]
  1-hexadecanoyl-sn-glycerol + ATP = 1-hexadecanoyl-sn-glycero-3-phosphate + ADP + H(+) [RHEA:43308]
  N-(hexanoyl)sphing-4-enine + ATP = N-hexanoylsphing-4-enine 1-phosphate + ADP + H(+) [RHEA:43312]
  2-(5Z,8Z,11Z,14Z-eicosatetraenoyl)-glycerol + ATP = 2-(5Z,8Z,11Z,14Z-eicosatetraenoyl)-sn-glycero-3-phosphate + ADP + H(+) [RHEA:43316]
  1-(9Z-octadecenoyl)-sn-glycerol + ATP = 1-(9Z-octadecenoyl)-sn-glycero-3-phosphate + ADP + H(+) [RHEA:41079]
  an N-acylsphing-4-enine + ATP = an N-acylsphing-4-enine 1-phosphate + ADP + H(+) [RHEA:17929]
  a 2-acylglycerol + ATP = a 2-acyl-sn-glycerol 3-phosphate + ADP + H(+) [RHEA:39847]
  a monoacylglycerol + ATP = a monoacyl-sn-glycero-3-phosphate + ADP + H(+) [RHEA:19293]
  a 1-acyl-sn-glycerol + ATP = a 1-acyl-sn-glycero-3-phosphate + ADP + H(+) [RHEA:33747]
  1-(5Z,8Z,11Z,14Z-eicosatetraenoyl)-sn-glycerol + ATP = 1-(5Z,8Z,11Z,14Z-eicosatetraenoyl)-sn-glycero-3-phosphate + ADP + H(+) [RHEA:43328]
Member: retinol O-fatty-acyltransferase (EC 2.3.1.76); diacylglycerol O-acyltransferase (EC 2.3.1.20). Genes: mPipKuh1_003776 (A0A7J7RL52)
  1,2-di-(9Z-octadecenoyl)-glycerol + (9Z)-octadecenoate + H(+) = 1,2,3-tri-(9Z-octadecenoyl)-glycerol + H2O [RHEA:38379]
  1-octadecanoyl-2-(5Z,8Z,11Z,14Z-eicosatetraenoyl)-sn-glycerol + (9Z)-octadecenoyl-CoA = 1-octadecanoyl-2-(5Z,8Z,11Z,14Z)-eicosatetraenoyl-3-(9Z)-octadecenoyl-sn-glycerol + CoA [RHEA:38307]
  1-O-(9Z-octadecenyl)-glycerol + (9Z)-octadecenoyl-CoA = 1-O-(9Z-octadecyl)-3-(9Z-octadecenoyl)-glycerol + CoA [RHEA:55340]
  2-(9Z-octadecenoyl)-glycerol + hexadecanoyl-CoA = 1-hexadecanoyl-2-(9Z-octadecenoyl)-sn-glycerol + CoA [RHEA:38071]
  all-trans-retinol + an acyl-CoA = an all-trans-retinyl ester + CoA [RHEA:11488]
  hexadecane-1,2-diol + 2 hexadecanoyl-CoA = 1,2-O,O-dihexadecanoyl-1,2-hexadecanediol + 2 CoA [RHEA:38211]
  hexadecan-1-ol + hexadecanoyl-CoA = hexadecyl hexadecanoate + CoA [RHEA:38167]
  hexadecane-1,2-diol + hexadecanoyl-CoA = 2-hydroxyhexadecyl hexadecanoate + CoA [RHEA:38171]
  1,2-di-(9Z-octadecenoyl)-sn-glycerol + hexadecanoyl-CoA = 1,2-di-(9Z)-octadecenoyl-3-hexadecanoyl-sn-glycerol + CoA [RHEA:38163]
  2,3-di-(9Z)-octadecenoyl-sn-glycerol + (9Z)-octadecenoyl-CoA = 1,2,3-tri-(9Z-octadecenoyl)-glycerol + CoA [RHEA:38439]
  1,2-di-(9Z-octadecenoyl)-sn-glycerol + (9Z)-octadecenoyl-CoA = 1,2,3-tri-(9Z-octadecenoyl)-glycerol + CoA [RHEA:38219]
  1-O-(9Z-octadecyl)-3-(9Z-octadecenoyl)-glycerol + (9Z)-octadecenoyl-CoA = 1-O-(9Z-octadecenyl)-2,3-di-(9Z-octadecenoyl)glycerol + CoA [RHEA:55344]
  1,3-di-(9Z-octadecenoyl)-glycerol + (9Z)-octadecenoyl-CoA = 1,2,3-tri-(9Z-octadecenoyl)-glycerol + CoA [RHEA:38435]
  an acyl-CoA + a 1,2-diacyl-sn-glycerol = a triacyl-sn-glycerol + CoA [RHEA:10868]
  all-trans-retinol + hexadecanoyl-CoA = all-trans-retinyl hexadecanoate + CoA [RHEA:38175]
  13-cis-retinol + hexadecanoyl-CoA = 13-cis-retinyl hexadecanoate + CoA [RHEA:55296]
  2-(9Z-octadecenoyl)-glycerol + (9Z)-octadecenoyl-CoA = 1,2-di-(9Z-octadecenoyl)-sn-glycerol + CoA [RHEA:37911]
  1-(9Z-octadecenoyl)-glycerol + (9Z)-octadecenoyl-CoA = 1,2-di-(9Z-octadecenoyl)-glycerol + CoA [RHEA:37915]
Member: diacylglycerol kinase (ATP) (EC 2.7.1.107). Genes: mPipKuh1_003784 (A0A7J7TL51), mPipKuh1_003786 (A0A7J7ZH54), mPipKuh1_003785 (A0A7J8A590)
  1,2-di-(9Z-octadecenoyl)-sn-glycerol + ATP = 1,2-di-(9Z-octadecenoyl)-sn-glycero-3-phosphate + ADP + H(+) [RHEA:40327]
  a 1,2-diacyl-sn-glycerol + ATP = a 1,2-diacyl-sn-glycero-3-phosphate + ADP + H(+) [RHEA:10272]
Member: diacylglycerol kinase (ATP) (EC 2.7.1.107); ceramide kinase (EC 2.7.1.138); acylglycerol kinase (EC 2.7.1.94). Genes: mPipKuh1_000436 (A0A7J7WKC7)
  1,2-di-(9Z-octadecenoyl)-sn-glycerol + ATP = 1,2-di-(9Z-octadecenoyl)-sn-glycero-3-phosphate + ADP + H(+) [RHEA:40327]
  a 1,2-diacyl-sn-glycerol + ATP = a 1,2-diacyl-sn-glycero-3-phosphate + ADP + H(+) [RHEA:10272]
  an N-acylsphing-4-enine + ATP = an N-acylsphing-4-enine 1-phosphate + ADP + H(+) [RHEA:17929]
  a 2-acylglycerol + ATP = a 2-acyl-sn-glycerol 3-phosphate + ADP + H(+) [RHEA:39847]
  a 1-acyl-sn-glycerol + ATP = a 1-acyl-sn-glycero-3-phosphate + ADP + H(+) [RHEA:33747]
  1-(5Z,8Z,11Z,14Z-eicosatetraenoyl)-sn-glycerol + ATP = 1-(5Z,8Z,11Z,14Z-eicosatetraenoyl)-sn-glycero-3-phosphate + ADP + H(+) [RHEA:43328]
  1-(9Z-octadecenoyl)-sn-glycerol + ATP = 1-(9Z-octadecenoyl)-sn-glycero-3-phosphate + ADP + H(+) [RHEA:41079]
  1-hexadecanoyl-sn-glycerol + ATP = 1-hexadecanoyl-sn-glycero-3-phosphate + ADP + H(+) [RHEA:43308]
  N-(hexanoyl)sphing-4-enine + ATP = N-hexanoylsphing-4-enine 1-phosphate + ADP + H(+) [RHEA:43312]
  2-(5Z,8Z,11Z,14Z-eicosatetraenoyl)-glycerol + ATP = 2-(5Z,8Z,11Z,14Z-eicosatetraenoyl)-sn-glycero-3-phosphate + ADP + H(+) [RHEA:43316]
  a monoacylglycerol + ATP = a monoacyl-sn-glycero-3-phosphate + ADP + H(+) [RHEA:19293]
Member: diacylglycerol kinase (ATP) (EC 2.7.1.107); ceramide kinase (EC 2.7.1.138); acylglycerol kinase (EC 2.7.1.94). Genes: mPipKuh1_000436 (A0A7J7WK26)
  1,2-di-(9Z-octadecenoyl)-sn-glycerol + ATP = 1,2-di-(9Z-octadecenoyl)-sn-glycero-3-phosphate + ADP + H(+) [RHEA:40327]
  a 1,2-diacyl-sn-glycerol + ATP = a 1,2-diacyl-sn-glycero-3-phosphate + ADP + H(+) [RHEA:10272]
  an N-acylsphing-4-enine + ATP = an N-acylsphing-4-enine 1-phosphate + ADP + H(+) [RHEA:17929]
  1-(9Z-octadecenoyl)-sn-glycerol + ATP = 1-(9Z-octadecenoyl)-sn-glycero-3-phosphate + ADP + H(+) [RHEA:41079]
  a 1-acyl-sn-glycerol + ATP = a 1-acyl-sn-glycero-3-phosphate + ADP + H(+) [RHEA:33747]
  1-(5Z,8Z,11Z,14Z-eicosatetraenoyl)-sn-glycerol + ATP = 1-(5Z,8Z,11Z,14Z-eicosatetraenoyl)-sn-glycero-3-phosphate + ADP + H(+) [RHEA:43328]
  a monoacylglycerol + ATP = a monoacyl-sn-glycero-3-phosphate + ADP + H(+) [RHEA:19293]
  a 2-acylglycerol + ATP = a 2-acyl-sn-glycerol 3-phosphate + ADP + H(+) [RHEA:39847]
  1-hexadecanoyl-sn-glycerol + ATP = 1-hexadecanoyl-sn-glycero-3-phosphate + ADP + H(+) [RHEA:43308]
  N-(hexanoyl)sphing-4-enine + ATP = N-hexanoylsphing-4-enine 1-phosphate + ADP + H(+) [RHEA:43312]
  2-(5Z,8Z,11Z,14Z-eicosatetraenoyl)-glycerol + ATP = 2-(5Z,8Z,11Z,14Z-eicosatetraenoyl)-sn-glycero-3-phosphate + ADP + H(+) [RHEA:43316]
Member: diacylglycerol kinase (ATP) (EC 2.7.1.107); acylglycerol kinase (EC 2.7.1.94); ceramide kinase (EC 2.7.1.138). Genes: mPipKuh1_000436 (A0A7J7WK57)
  1,2-di-(9Z-octadecenoyl)-sn-glycerol + ATP = 1,2-di-(9Z-octadecenoyl)-sn-glycero-3-phosphate + ADP + H(+) [RHEA:40327]
  a 1,2-diacyl-sn-glycerol + ATP = a 1,2-diacyl-sn-glycero-3-phosphate + ADP + H(+) [RHEA:10272]
  a 1-acyl-sn-glycerol + ATP = a 1-acyl-sn-glycero-3-phosphate + ADP + H(+) [RHEA:33747]
  1-(5Z,8Z,11Z,14Z-eicosatetraenoyl)-sn-glycerol + ATP = 1-(5Z,8Z,11Z,14Z-eicosatetraenoyl)-sn-glycero-3-phosphate + ADP + H(+) [RHEA:43328]
  a monoacylglycerol + ATP = a monoacyl-sn-glycero-3-phosphate + ADP + H(+) [RHEA:19293]
  an N-acylsphing-4-enine + ATP = an N-acylsphing-4-enine 1-phosphate + ADP + H(+) [RHEA:17929]
  a 2-acylglycerol + ATP = a 2-acyl-sn-glycerol 3-phosphate + ADP + H(+) [RHEA:39847]
  1-(9Z-octadecenoyl)-sn-glycerol + ATP = 1-(9Z-octadecenoyl)-sn-glycero-3-phosphate + ADP + H(+) [RHEA:41079]
  1-hexadecanoyl-sn-glycerol + ATP = 1-hexadecanoyl-sn-glycero-3-phosphate + ADP + H(+) [RHEA:43308]
  N-(hexanoyl)sphing-4-enine + ATP = N-hexanoylsphing-4-enine 1-phosphate + ADP + H(+) [RHEA:43312]
  2-(5Z,8Z,11Z,14Z-eicosatetraenoyl)-glycerol + ATP = 2-(5Z,8Z,11Z,14Z-eicosatetraenoyl)-sn-glycero-3-phosphate + ADP + H(+) [RHEA:43316]
Member: diacylglycerol kinase (ATP) (EC 2.7.1.107); alkylglycerol kinase (EC 2.7.1.93). Genes: mPipKuh1_003789 (A0A7J7WZ55)
  1,2-di-(9Z-octadecenoyl)-sn-glycerol + ATP = 1,2-di-(9Z-octadecenoyl)-sn-glycero-3-phosphate + ADP + H(+) [RHEA:40327]
  a 1,2-diacyl-sn-glycerol + ATP = a 1,2-diacyl-sn-glycero-3-phosphate + ADP + H(+) [RHEA:10272]
  1-octadecanoyl-2-(5Z,8Z,11Z,14Z-eicosatetraenoyl)-sn-glycerol + ATP = 1-octadecanoyl-2-(5Z,8Z,11Z,14Z-eicosatetraenoyl)-sn-glycero-3-phosphate + ADP + H(+) [RHEA:40323]
  1,2-didecanoyl-sn-glycerol + ATP = 1,2-didecanoyl-sn-glycero-3-phosphate + ADP + H(+) [RHEA:43428]
  a 1-O-alkyl-sn-glycerol + ATP = a 1-O-alkyl-sn-glycero-3-phosphate + ADP + H(+) [RHEA:16937]
  1-O-hexadecyl-sn-glycerol + ATP = 1-O-hexadecyl-sn-glycero-3-phosphate + ADP + H(+) [RHEA:41672]
  1-O-alkyl-2-acyl-sn-glycerol + ATP = 1-O-alkyl-2-acyl-sn-glycero-3-phosphate + ADP + H(+) [RHEA:44072]
  1-O-hexadecyl-2-acetyl-sn-glycerol + ATP = 1-O-hexadecyl-2-acetyl-sn-glycero-3-phosphate + ADP + H(+) [RHEA:41676]
  1-O-hexadecyl-2-(5Z,8Z,11Z,14Z-eicosatetraenoyl)-sn-glycerol + ATP = 1-O-hexadecyl-2-(5Z,8Z,11Z,14Z-eicosatetraenoyl)-sn-glycero-3-phosphate + ADP + H(+) [RHEA:40403]
  1-hexadecanoyl-2-(9Z-octadecenoyl)-sn-glycerol + ATP = 1-hexadecanoyl-2-(9Z-octadecenoyl)-sn-glycero-3-phosphate + ADP + H(+) [RHEA:43416]
  1-O-hexadecyl-2-(9Z-octadecenoyl)-sn-glycerol + ATP = 1-O-hexadecyl-2-(9Z-octadecenoyl)-sn-glycero-3-phosphate + ADP + H(+) [RHEA:40407]
  1-eicosanoyl-2-(5Z,8Z,11Z,14Z)-eicosatetraenoyl-sn-glycerol + ATP = 1-eicosanoyl-2-(5Z,8Z,11Z,14Z)-eicosatetraenoyl-sn-glycero-3-phosphate + ADP + H(+) [RHEA:40331]
  1,2-di-(5Z,8Z,11Z,14Z)-eicosatetraenoyl-sn-glycerol + ATP = 1,2-di-(5Z,8Z,11Z,14Z)-eicosatetraenoyl-sn-glycero-3-phosphate + ADP + H(+) [RHEA:40351]
  1-hexadecanoyl-2-(5Z,8Z,11Z,14Z-eicosatetraenoyl)-sn-glycerol + ATP = 1-hexadecanoyl-2-(5Z,8Z,11Z,14Z-eicosatetraenoyl)-sn-glycero-3-phosphate + ADP + H(+) [RHEA:40335]
  1-octadecanoyl-2-(4Z,7Z,10Z,13Z,16Z,19Z-docosahexaenoyl)-sn-glycerol + ATP = 1-octadecanoyl-2-(4Z,7Z,10Z,13Z,16Z,19Z-docosahexaenoyl)-sn-glycero-3-phosphate + ADP + H(+) [RHEA:40359]
  1-octadecanoyl-2-(9Z-octadecenoyl)-sn-glycerol + ATP = 1-octadecanoyl-2-(9Z-octadecenoyl)-sn-glycero-3-phosphate + ADP + H(+) [RHEA:43424]
  1,2-ditetradecanoyl-sn-glycerol + ATP = 1,2-ditetradecanoyl-sn-glycero-3-phosphate + ADP + H(+) [RHEA:43444]
  1-(9Z-octadecenoyl)-2-hexadecanoyl-sn-glycerol + ATP = 1-(9Z)-octadecenoyl-2-hexadecanoyl-sn-glycero-3-phosphate + ADP + H(+) [RHEA:43420]
Member: diacylglycerol kinase (ATP) (EC 2.7.1.107). Genes: mPipKuh1_003782 (A0A7J7WKP8)
  1,2-di-(9Z-octadecenoyl)-sn-glycerol + ATP = 1,2-di-(9Z-octadecenoyl)-sn-glycero-3-phosphate + ADP + H(+) [RHEA:40327]
  a 1,2-diacyl-sn-glycerol + ATP = a 1,2-diacyl-sn-glycero-3-phosphate + ADP + H(+) [RHEA:10272]
  1-octadecanoyl-2-(5Z,8Z,11Z,14Z-eicosatetraenoyl)-sn-glycerol + ATP = 1-octadecanoyl-2-(5Z,8Z,11Z,14Z-eicosatetraenoyl)-sn-glycero-3-phosphate + ADP + H(+) [RHEA:40323]
  1,2-didecanoyl-sn-glycerol + ATP = 1,2-didecanoyl-sn-glycero-3-phosphate + ADP + H(+) [RHEA:43428]
  1-octadecanoyl-2-(9Z,12Z)-octadecadienoyl-sn-glycerol + ATP = 1-octadecanoyl-2-(9Z,12Z-octadecadienoyl)-sn-glycero-3-phosphate + ADP + H(+) [RHEA:40339]
Member: diacylglycerol kinase (ATP) (EC 2.7.1.107); alkylglycerol kinase (EC 2.7.1.93). Genes: mPipKuh1_003789 (A0A7J7X047)
  1,2-di-(9Z-octadecenoyl)-sn-glycerol + ATP = 1,2-di-(9Z-octadecenoyl)-sn-glycero-3-phosphate + ADP + H(+) [RHEA:40327]
  a 1,2-diacyl-sn-glycerol + ATP = a 1,2-diacyl-sn-glycero-3-phosphate + ADP + H(+) [RHEA:10272]
  1-octadecanoyl-2-(5Z,8Z,11Z,14Z-eicosatetraenoyl)-sn-glycerol + ATP = 1-octadecanoyl-2-(5Z,8Z,11Z,14Z-eicosatetraenoyl)-sn-glycero-3-phosphate + ADP + H(+) [RHEA:40323]
  1,2-didecanoyl-sn-glycerol + ATP = 1,2-didecanoyl-sn-glycero-3-phosphate + ADP + H(+) [RHEA:43428]
  1-O-hexadecyl-sn-glycerol + ATP = 1-O-hexadecyl-sn-glycero-3-phosphate + ADP + H(+) [RHEA:41672]
  1-O-alkyl-2-acyl-sn-glycerol + ATP = 1-O-alkyl-2-acyl-sn-glycero-3-phosphate + ADP + H(+) [RHEA:44072]
  1-O-hexadecyl-2-acetyl-sn-glycerol + ATP = 1-O-hexadecyl-2-acetyl-sn-glycero-3-phosphate + ADP + H(+) [RHEA:41676]
  a 1-O-alkyl-sn-glycerol + ATP = a 1-O-alkyl-sn-glycero-3-phosphate + ADP + H(+) [RHEA:16937]
  1-O-hexadecyl-2-(9Z-octadecenoyl)-sn-glycerol + ATP = 1-O-hexadecyl-2-(9Z-octadecenoyl)-sn-glycero-3-phosphate + ADP + H(+) [RHEA:40407]
  1-O-hexadecyl-2-(5Z,8Z,11Z,14Z-eicosatetraenoyl)-sn-glycerol + ATP = 1-O-hexadecyl-2-(5Z,8Z,11Z,14Z-eicosatetraenoyl)-sn-glycero-3-phosphate + ADP + H(+) [RHEA:40403]
  1-hexadecanoyl-2-(9Z-octadecenoyl)-sn-glycerol + ATP = 1-hexadecanoyl-2-(9Z-octadecenoyl)-sn-glycero-3-phosphate + ADP + H(+) [RHEA:43416]
  1-eicosanoyl-2-(5Z,8Z,11Z,14Z)-eicosatetraenoyl-sn-glycerol + ATP = 1-eicosanoyl-2-(5Z,8Z,11Z,14Z)-eicosatetraenoyl-sn-glycero-3-phosphate + ADP + H(+) [RHEA:40331]
  1,2-di-(5Z,8Z,11Z,14Z)-eicosatetraenoyl-sn-glycerol + ATP = 1,2-di-(5Z,8Z,11Z,14Z)-eicosatetraenoyl-sn-glycero-3-phosphate + ADP + H(+) [RHEA:40351]
  1-hexadecanoyl-2-(5Z,8Z,11Z,14Z-eicosatetraenoyl)-sn-glycerol + ATP = 1-hexadecanoyl-2-(5Z,8Z,11Z,14Z-eicosatetraenoyl)-sn-glycero-3-phosphate + ADP + H(+) [RHEA:40335]
  1,2-ditetradecanoyl-sn-glycerol + ATP = 1,2-ditetradecanoyl-sn-glycero-3-phosphate + ADP + H(+) [RHEA:43444]
  1-(9Z-octadecenoyl)-2-hexadecanoyl-sn-glycerol + ATP = 1-(9Z)-octadecenoyl-2-hexadecanoyl-sn-glycero-3-phosphate + ADP + H(+) [RHEA:43420]
  1-octadecanoyl-2-(9Z-octadecenoyl)-sn-glycerol + ATP = 1-octadecanoyl-2-(9Z-octadecenoyl)-sn-glycero-3-phosphate + ADP + H(+) [RHEA:43424]
  1-octadecanoyl-2-(4Z,7Z,10Z,13Z,16Z,19Z-docosahexaenoyl)-sn-glycerol + ATP = 1-octadecanoyl-2-(4Z,7Z,10Z,13Z,16Z,19Z-docosahexaenoyl)-sn-glycero-3-phosphate + ADP + H(+) [RHEA:40359]
Member: diacylglycerol kinase (ATP) (EC 2.7.1.107); alkylglycerol kinase (EC 2.7.1.93). Genes: mPipKuh1_003781 (A0A7J7ZHC1)
  1,2-di-(9Z-octadecenoyl)-sn-glycerol + ATP = 1,2-di-(9Z-octadecenoyl)-sn-glycero-3-phosphate + ADP + H(+) [RHEA:40327]
  a 1,2-diacyl-sn-glycerol + ATP = a 1,2-diacyl-sn-glycero-3-phosphate + ADP + H(+) [RHEA:10272]
  1-octadecanoyl-2-(5Z,8Z,11Z,14Z-eicosatetraenoyl)-sn-glycerol + ATP = 1-octadecanoyl-2-(5Z,8Z,11Z,14Z-eicosatetraenoyl)-sn-glycero-3-phosphate + ADP + H(+) [RHEA:40323]
  1,2-didecanoyl-sn-glycerol + ATP = 1,2-didecanoyl-sn-glycero-3-phosphate + ADP + H(+) [RHEA:43428]
  1-O-hexadecyl-2-acetyl-sn-glycerol + ATP = 1-O-hexadecyl-2-acetyl-sn-glycero-3-phosphate + ADP + H(+) [RHEA:41676]
  1-O-hexadecyl-sn-glycerol + ATP = 1-O-hexadecyl-sn-glycero-3-phosphate + ADP + H(+) [RHEA:41672]
  a 1-O-alkyl-sn-glycerol + ATP = a 1-O-alkyl-sn-glycero-3-phosphate + ADP + H(+) [RHEA:16937]
  1-O-alkyl-2-acyl-sn-glycerol + ATP = 1-O-alkyl-2-acyl-sn-glycero-3-phosphate + ADP + H(+) [RHEA:44072]
  1-O-hexadecyl-2-(9Z-octadecenoyl)-sn-glycerol + ATP = 1-O-hexadecyl-2-(9Z-octadecenoyl)-sn-glycero-3-phosphate + ADP + H(+) [RHEA:40407]
  1-O-hexadecyl-2-(5Z,8Z,11Z,14Z-eicosatetraenoyl)-sn-glycerol + ATP = 1-O-hexadecyl-2-(5Z,8Z,11Z,14Z-eicosatetraenoyl)-sn-glycero-3-phosphate + ADP + H(+) [RHEA:40403]
  1-hexadecanoyl-2-(9Z-octadecenoyl)-sn-glycerol + ATP = 1-hexadecanoyl-2-(9Z-octadecenoyl)-sn-glycero-3-phosphate + ADP + H(+) [RHEA:43416]
  2-(9Z-octadecenoyl)-glycerol + ATP = 2-(9Z-octadecenoyl)-sn-glycero-3-phosphate + ADP + H(+) [RHEA:63328]
  1,2-dihexadecanoyl-sn-glycerol + ATP = 1,2-dihexadecanoyl-sn-glycero-3-phosphate + ADP + H(+) [RHEA:63324]
Member: diacylglycerol kinase (ATP) (EC 2.7.1.107); alkylglycerol kinase (EC 2.7.1.93). Genes: mPipKuh1_003789 (A0A7J7WZ92)
  1,2-di-(9Z-octadecenoyl)-sn-glycerol + ATP = 1,2-di-(9Z-octadecenoyl)-sn-glycero-3-phosphate + ADP + H(+) [RHEA:40327]
  a 1,2-diacyl-sn-glycerol + ATP = a 1,2-diacyl-sn-glycero-3-phosphate + ADP + H(+) [RHEA:10272]
  1-octadecanoyl-2-(5Z,8Z,11Z,14Z-eicosatetraenoyl)-sn-glycerol + ATP = 1-octadecanoyl-2-(5Z,8Z,11Z,14Z-eicosatetraenoyl)-sn-glycero-3-phosphate + ADP + H(+) [RHEA:40323]
  1,2-didecanoyl-sn-glycerol + ATP = 1,2-didecanoyl-sn-glycero-3-phosphate + ADP + H(+) [RHEA:43428]
  1-O-hexadecyl-2-acetyl-sn-glycerol + ATP = 1-O-hexadecyl-2-acetyl-sn-glycero-3-phosphate + ADP + H(+) [RHEA:41676]
  1-O-hexadecyl-sn-glycerol + ATP = 1-O-hexadecyl-sn-glycero-3-phosphate + ADP + H(+) [RHEA:41672]
  1-O-alkyl-2-acyl-sn-glycerol + ATP = 1-O-alkyl-2-acyl-sn-glycero-3-phosphate + ADP + H(+) [RHEA:44072]
  a 1-O-alkyl-sn-glycerol + ATP = a 1-O-alkyl-sn-glycero-3-phosphate + ADP + H(+) [RHEA:16937]
  1-O-hexadecyl-2-(5Z,8Z,11Z,14Z-eicosatetraenoyl)-sn-glycerol + ATP = 1-O-hexadecyl-2-(5Z,8Z,11Z,14Z-eicosatetraenoyl)-sn-glycero-3-phosphate + ADP + H(+) [RHEA:40403]
  1-hexadecanoyl-2-(9Z-octadecenoyl)-sn-glycerol + ATP = 1-hexadecanoyl-2-(9Z-octadecenoyl)-sn-glycero-3-phosphate + ADP + H(+) [RHEA:43416]
  1-O-hexadecyl-2-(9Z-octadecenoyl)-sn-glycerol + ATP = 1-O-hexadecyl-2-(9Z-octadecenoyl)-sn-glycero-3-phosphate + ADP + H(+) [RHEA:40407]
  1-eicosanoyl-2-(5Z,8Z,11Z,14Z)-eicosatetraenoyl-sn-glycerol + ATP = 1-eicosanoyl-2-(5Z,8Z,11Z,14Z)-eicosatetraenoyl-sn-glycero-3-phosphate + ADP + H(+) [RHEA:40331]
  1-hexadecanoyl-2-(5Z,8Z,11Z,14Z-eicosatetraenoyl)-sn-glycerol + ATP = 1-hexadecanoyl-2-(5Z,8Z,11Z,14Z-eicosatetraenoyl)-sn-glycero-3-phosphate + ADP + H(+) [RHEA:40335]
  1,2-di-(5Z,8Z,11Z,14Z)-eicosatetraenoyl-sn-glycerol + ATP = 1,2-di-(5Z,8Z,11Z,14Z)-eicosatetraenoyl-sn-glycero-3-phosphate + ADP + H(+) [RHEA:40351]
  1-(9Z-octadecenoyl)-2-hexadecanoyl-sn-glycerol + ATP = 1-(9Z)-octadecenoyl-2-hexadecanoyl-sn-glycero-3-phosphate + ADP + H(+) [RHEA:43420]
  1-octadecanoyl-2-(9Z-octadecenoyl)-sn-glycerol + ATP = 1-octadecanoyl-2-(9Z-octadecenoyl)-sn-glycero-3-phosphate + ADP + H(+) [RHEA:43424]
  1,2-ditetradecanoyl-sn-glycerol + ATP = 1,2-ditetradecanoyl-sn-glycero-3-phosphate + ADP + H(+) [RHEA:43444]
  1-octadecanoyl-2-(4Z,7Z,10Z,13Z,16Z,19Z-docosahexaenoyl)-sn-glycerol + ATP = 1-octadecanoyl-2-(4Z,7Z,10Z,13Z,16Z,19Z-docosahexaenoyl)-sn-glycero-3-phosphate + ADP + H(+) [RHEA:40359]
